MapMan bin: Protein biosynthesis > organelle machinery > mitochondrial ribosome > large ribosomal subunit proteome > component mtRPL28
Species: Dioscorea dumetorum
Database: MapMan bin assignment (PLAZA 5.0)
Identifier: 17.7.1.1.25
Parent bin: Protein biosynthesis > organelle machinery > mitochondrial ribosome > large ribosomal subunit proteome

Genes assigned to this bin (2):
- DDU274G0484
- DDU866G0025
